2508289.5 (emmamglass/ProbioticsAndWomensHealth): alpha-Linolenic acid metabolism
Organism: Pandoraea commovens
3 reactions and 4 genes.
The model file names no subsystems; reactions are grouped by the subsystem or pathway that their identifiers have in BiGG, VMH, KEGG or MetaCyc, so a group may be only a fragment of its pathway.
The model names genes by KEGG entries, such as pox:MB84_08850. These are probably homologs, not this organism's own genes.

1. rxn07689, EC 2.3.1.16
   (+)-7-Isojasmonic acid CoA + Acetyl-CoA <-> 3-Oxo-OPC4-CoA + CoA  (cytosol)
   Genes: pox:MB84_08850 or pspu:NA29_08000 or pspu:NA29_01495 or pox:MB84_16670

2. rxn07681, EC 2.3.1.16
   OPC6-CoA + Acetyl-CoA <-> 3-Oxo-OPC8-CoA + CoA  (cytosol)
   Genes: pox:MB84_08850 or pspu:NA29_08000 or pspu:NA29_01495 or pox:MB84_16670

3. rxn07685, EC 2.3.1.16
   OPC4-CoA + Acetyl-CoA <-> 3-Oxo-OPC6-CoA + CoA  (cytosol)
   Genes: pox:MB84_08850 or pspu:NA29_08000 or pspu:NA29_01495 or pox:MB84_16670